Fatty Acid Degradation in Aeromonas bestiarum
Subsystem of Aeromonas_bestiarum_S24_bc24_testmultiplegenomes (TheMEMOLab/SalmonMicrobialGenomeAtlas_SMGA), a genome-scale metabolic model of Aeromonas bestiarum. It holds 12 reactions and 11 genes.
The model file names no subsystems; reactions are grouped by the subsystem or pathway that their identifiers have in BiGG, VMH, KEGG or MetaCyc, so a group may be only a fragment of its pathway.

1. Acetyl CoA acetyl CoA C acetyltransferase (R_rxn00178), EC 2.3.1.9
   2 Acetyl-CoA => CoA + Acetoacetyl-CoA  (cytosol)
   Genes: Aeromonas_bestiarum_S24_bc24__testmultiplegenomes.RAST.CDS.2993 or (Aeromonas_bestiarum_S24_bc24__testmultiplegenomes.RAST.CDS.729 or Aeromonas_bestiarum_S24_bc24__testmultiplegenomes.RAST.CDS.2993 or Aeromonas_bestiarum_S24_bc24__testmultiplegenomes.RAST.CDS.2981) or Aeromonas_bestiarum_S24_bc24__testmultiplegenomes.RAST.CDS.2909

2. S 3 Hydroxybutanoyl CoA NAD plus oxidoreductase (R_rxn01451), EC 1.1.1.211, 1.1.1.35
   NAD+ + (S)-3-Hydroxybutanoyl-CoA <=> H+ + NADH + Acetoacetyl-CoA  (cytosol)
   Genes: (Aeromonas_bestiarum_S24_bc24__testmultiplegenomes.RAST.CDS.730 or Aeromonas_bestiarum_S24_bc24__testmultiplegenomes.RAST.CDS.2980) or (Aeromonas_bestiarum_S24_bc24__testmultiplegenomes.RAST.CDS.3079 or Aeromonas_bestiarum_S24_bc24__testmultiplegenomes.RAST.CDS.2980 or Aeromonas_bestiarum_S24_bc24__testmultiplegenomes.RAST.CDS.730 or Aeromonas_bestiarum_S24_bc24__testmultiplegenomes.RAST.CDS.1326)

3. Palmitoyl CoA oxygen 2 oxidoreductase (R_rxn00946), EC 1.3.3.6, 1.3.8.9, 1.3.99.-
   H+ + FAD + Palmitoyl-CoA (n-C16:0CoA) <=> FADH2 + Trans-Hexadec-2-enoyl-CoA  (cytosol)
   Genes: Aeromonas_bestiarum_S24_bc24__testmultiplegenomes.RAST.CDS.3764 or Aeromonas_bestiarum_S24_bc24__testmultiplegenomes.RAST.CDS.3495

4. Glutaryl CoA acceptor 2 3 oxidoreductase decarboxylating (R_rxn01802), EC 1.3.99.7
   H+ + FAD + Glutaryl-CoA mitochondria => CO2 + FADH2 + Crotonoyl-CoA  (cytosol)
   Genes: Aeromonas_bestiarum_S24_bc24__testmultiplegenomes.RAST.CDS.3764

5. Butanoyl CoA oxygen 2 oxidoreductase (R_rxn00872), EC 1.3.3.6, 1.3.8.1, 1.3.99.-
   FADH2 + Crotonoyl-CoA => H+ + FAD + Butanoyl-CoA  (cytosol)
   Genes: Aeromonas_bestiarum_S24_bc24__testmultiplegenomes.RAST.CDS.3764

6. S 3 Hydroxybutanoyl CoA hydro lyase (R_rxn02167), EC 4.2.1.-, 4.2.1.17, 4.2.1.55
   (S)-3-Hydroxybutanoyl-CoA => H2O + Crotonoyl-CoA  (cytosol)
   Genes: (Aeromonas_bestiarum_S24_bc24__testmultiplegenomes.RAST.CDS.730 or Aeromonas_bestiarum_S24_bc24__testmultiplegenomes.RAST.CDS.2980 or Aeromonas_bestiarum_S24_bc24__testmultiplegenomes.RAST.CDS.1326 or Aeromonas_bestiarum_S24_bc24__testmultiplegenomes.RAST.CDS.3079) or Aeromonas_bestiarum_S24_bc24__testmultiplegenomes.RAST.CDS.3063

7. S 3 Hydroxybutanoyl CoA 3 epimerase (R_rxn02345), EC 5.1.2.3
   (S)-3-Hydroxybutanoyl-CoA <=> 3hbcoa_R  (cytosol)
   Genes: Aeromonas_bestiarum_S24_bc24__testmultiplegenomes.RAST.CDS.730 or Aeromonas_bestiarum_S24_bc24__testmultiplegenomes.RAST.CDS.2980

8. Octanoyl CoA oxygen 2 oxidoreductase (R_rxn02679), EC 1.3.3.6, 1.3.99.-, 1.3.99.13
   H+ + FAD + Octanoyl-CoA (n-C8:0CoA) <=> FADH2 + Trans-Oct-2-enoyl-CoA  (cytosol)
   Genes: Aeromonas_bestiarum_S24_bc24__testmultiplegenomes.RAST.CDS.3764 or Aeromonas_bestiarum_S24_bc24__testmultiplegenomes.RAST.CDS.3495

9. Lauroyl CoA acceptor 2 3 oxidoreductase (R_rxn02720), EC 1.3.3.6, 1.3.99.-, 1.3.99.13
   H+ + FAD + Dodecanoyl-CoA (n-C12:0CoA) <=> FADH2 + Trans-Dodec-2-enoyl-CoA  (cytosol)
   Genes: Aeromonas_bestiarum_S24_bc24__testmultiplegenomes.RAST.CDS.3764

10. Tetradecanoyl CoA acceptor 2 3 oxidoreductase (R_rxn02803), EC 1.3.3.6, 1.3.99.-, 1.3.99.13
   H+ + FAD + Tetradecanoyl-CoA (n-C14:0CoA) <=> FADH2 + Trans-Tetradec-2-enoyl-CoA  (cytosol)
   Genes: Aeromonas_bestiarum_S24_bc24__testmultiplegenomes.RAST.CDS.3764 or Aeromonas_bestiarum_S24_bc24__testmultiplegenomes.RAST.CDS.3495

11. Hexanoyl CoA acceptor 2 3 oxidoreductase (R_rxn03251), EC 1.3.3.6, 1.3.8.1, 1.3.99.-
   H+ + FAD + Hexanoyl-CoA (n-C6:0CoA) <=> FADH2 + Trans-Hex-2-enoyl-CoA  (cytosol)
   Genes: Aeromonas_bestiarum_S24_bc24__testmultiplegenomes.RAST.CDS.3764 or Aeromonas_bestiarum_S24_bc24__testmultiplegenomes.RAST.CDS.3495

12. Decanoyl CoA acceptor 2 3 oxidoreductase (R_rxn03253), EC 1.3.3.6, 1.3.99.-, 1.3.99.13
   H+ + FAD + Decanoyl-CoA (n-C10:0CoA) <=> FADH2 + Trans-Dec-2-enoyl-CoA  (cytosol)
   Genes: Aeromonas_bestiarum_S24_bc24__testmultiplegenomes.RAST.CDS.3764 or Aeromonas_bestiarum_S24_bc24__testmultiplegenomes.RAST.CDS.3495

Genes: Aeromonas_bestiarum_S24_bc24__testmultiplegenomes.RAST.CDS.2993, Aeromonas_bestiarum_S24_bc24__testmultiplegenomes.RAST.CDS.729, Aeromonas_bestiarum_S24_bc24__testmultiplegenomes.RAST.CDS.2981, Aeromonas_bestiarum_S24_bc24__testmultiplegenomes.RAST.CDS.2909, Aeromonas_bestiarum_S24_bc24__testmultiplegenomes.RAST.CDS.3764, Aeromonas_bestiarum_S24_bc24__testmultiplegenomes.RAST.CDS.3495, Aeromonas_bestiarum_S24_bc24__testmultiplegenomes.RAST.CDS.730, Aeromonas_bestiarum_S24_bc24__testmultiplegenomes.RAST.CDS.2980, Aeromonas_bestiarum_S24_bc24__testmultiplegenomes.RAST.CDS.3079, Aeromonas_bestiarum_S24_bc24__testmultiplegenomes.RAST.CDS.1326, Aeromonas_bestiarum_S24_bc24__testmultiplegenomes.RAST.CDS.3063